Organism: Rubrimonas cliftonensis. Proteins placed by automatic annotation (unreviewed entries).

Member: phosphogluconate dehydratase (EC 4.2.1.12). Genes: edd (SAMN05444370_106135, A0A1H4C0D9)
  6-phospho-D-gluconate = 2-dehydro-3-deoxy-6-phospho-D-gluconate + H2O [RHEA:17277]

Pathway: Entner-Doudoroff pathway (carbohydrate metabolism) in Rubrimonas cliftonensis.
